# Nucleotide excision repair - Alkalilimnicola ehrlichii
KEGG pathway aeh03420
Organism: Alkalilimnicola ehrlichii (Prokaryotes > Bacteria > other Gammaproteobacteria > Alkalilimnicola)
Derived from the reference map by orthology, which does not show that the pathway is active here.
Class: Genetic Information Processing > Replication and repair

Nucleotide excision repair (NER) is a mechanism to recognize and repair bulky DNA damage caused by compounds, environmental carcinogens, and exposure to UV-light. In humans hereditary defects in the NER pathway are linked to at least three diseases: xeroderma pigmentosum (XP), Cockayne syndrome (CS), and trichothiodystrophy (TTD). The repair of damaged DNA involves at least 30 polypeptides within two different sub-pathways of NER known as transcription-coupled repair (TCR-NER) and global genome repair (GGR-NER). TCR refers to the expedited repair of lesions located in the actively transcribed strand of genes by RNA polymerase II (RNAP II). In GGR-NER the first step of damage recognition involves XPC-hHR23B complex together with XPE complex (in prokaryotes, uvrAB complex). The following steps of GGR-NER and TCR-NER are similar.

## Genes
Mlg_1800: transcription-repair coupling factor [K03723; EC 5.6.2.4]
Mlg_2748: Excinuclease ABC subunit A [K03701]
Mlg_2185: excinuclease ABC, A subunit [K03701]
Mlg_1088: Excinuclease ABC subunit B [K03702]
Mlg_1362: Excinuclease ABC subunit C [K03703]
Mlg_2863: ATP-dependent DNA helicase UvrD [K03657; EC 5.6.2.4]
Mlg_1110: conserved hypothetical protein [K03657; EC 5.6.2.4]
Mlg_1693: UvrD/REP helicase [K03657; EC 5.6.2.4]
Mlg_2860: DNA polymerase I [K02335; EC 2.7.7.7]
Mlg_0681: DNA ligase, NAD-dependent [K01972; EC 6.5.1.2]
